One subsystem of EMBL GEMs filamentous cyanobacterium ESFC 1, a genome-scale metabolic model of filamentous cyanobacterium ESFC 1: 34 reactions and 35 genes.
The model file names no subsystems; reactions are grouped by the subsystem or pathway that their identifiers have in BiGG, VMH, KEGG or MetaCyc, so a group may be only a fragment of its pathway.

1. Calcium (Ca+2) transport out via proton antiport (periplasm)
   Calcium [cytosol] + H+ [periplasm] => H+ [cytosol] + Calcium [periplasm]
   Genes: WP_018400427.1

2. Chloride transport out via proton antiport (2:1) (periplasm)
   H+ [cytosol] + 2 Chloride [periplasm] => 2 Chloride [cytosol] + H+ [periplasm]
   Genes: WP_018396895.1

3. Cuprous Oxidase (Cu+1), EC 1.16.3
   4 Cu+ + 4 H+ + O2 => 4 Cu2+ + 2 H2O  (periplasm)
   Genes: WP_018396874.1

4. Copper (Cu+2) ABC transporter (periplasm), EC 3.6.3.4
   ATP [cytosol] + Cu2+ [cytosol] + H2O [cytosol] => ADP [cytosol] + H+ [cytosol] + Phosphate [cytosol] + Cu2+ [periplasm]
   Genes: WP_018400738.1

5. Iron (II) transport via ABC system (periplasm)
   ATP [cytosol] + H2O [cytosol] + Fe2+ [periplasm] => ADP [cytosol] + Fe2+ [cytosol] + H+ [cytosol] + Phosphate [cytosol]
   Genes: WP_018400079.1 or WP_018400734.1

6. Fe-enterobactin transport via ABC system (periplasm), EC 3.6.3.34
   ATP [cytosol] + H2O [cytosol] + Fe-enterobactin [periplasm] => ADP [cytosol] + Fe-enterobactin [cytosol] + H+ [cytosol] + Phosphate [cytosol]

7. Fe-enterobactin reduction (Fe(III)-unloading)
   2 Fe-enterobactin + Reduced FMN => 2 Enterochelin + 2 Fe2+ + FMN + 2 H+  (cytosol)

8. Enterochelin transport (secretion periplasm)
   Enterochelin [periplasm] + H+ [periplasm] => H+ [cytosol] + Enterochelin [extracellular space]

9. Ferroxidase, EC 1.16.3.1
   4 Fe2+ + 4 H+ + O2 => 4 Fe3+ + 2 H2O  (periplasm)
   Genes: WP_018396874.1

10. Iron (III) transport via ABC system (periplasm to cytoplasm), EC 3.6.3.30
   ATP [cytosol] + H2O [cytosol] + Fe3+ [periplasm] => ADP [cytosol] + Fe3+ [cytosol] + H+ [cytosol] + Phosphate [cytosol]
   Genes: WP_018397733.1 and WP_018400751.1 and WP_018400753.1

11. Magnesium (Mg+2) ABC transporter (ubtake, periplasm), EC 3.6.3.2
   ATP [cytosol] + H2O [cytosol] + Magnesium [periplasm] => ADP [cytosol] + H+ [cytosol] + Magnesium [cytosol] + Phosphate [cytosol]
   Genes: WP_018396217.1 or WP_018399895.1 or WP_018400218.1

12. Manganese (Mn+2) transport out via proton antiport (periplasm)
   Mn2+ [cytosol] + H+ [periplasm] => H+ [cytosol] + Mn2+ [periplasm]
   Genes: WP_018399206.1

13. Molybdate transport via ABC system (periplasm), EC 3.6.3.29
   ATP [cytosol] + H2O [cytosol] + Molybdate [periplasm] => ADP [cytosol] + H+ [cytosol] + Molybdate [cytosol] + Phosphate [cytosol]
   Genes: WP_018398315.1 and WP_018398317.1

14. Nitrious oxide transport (diffusion)
   Nitrous oxide [periplasm] <=> Nitrous oxide [cytosol]
   Genes: none (spontaneous)

15. Sodium transport out via proton antiport (cytoplasm to periplasm)
   Sodium [cytosol] + H+ [periplasm] => H+ [cytosol] + Sodium [periplasm]
   Genes: WP_018396767.1 or WP_018396835.1 or WP_018398679.1 or WP_038331996.1

16. Ammonia reversible transport (periplasm)
   Ammonium [periplasm] <=> Ammonium [cytosol]
   Genes: none (spontaneous)

17. O2 transport via diffusion (periplasm)
   O2 [periplasm] <=> O2 [cytosol]
   Genes: none (spontaneous)

18. Salmochelin S4 Fe III transport via ABC system periplasm
   ATP [cytosol] + H2O [cytosol] + Salmochelin-S4-Fe-III [periplasm] => ADP [cytosol] + H+ [cytosol] + Phosphate [cytosol] + Salmochelin-S4-Fe-III [cytosol]

19. Salmochelin S4 Fe III reduction Fe III unloading
   Reduced FMN + 2 Salmochelin-S4-Fe-III => 2 Fe2+ + FMN + 2 H+ + 2 Salmochelin-S4  (cytosol)

20. Salmochelin S4 transport secretion periplasm
   H+ [periplasm] + Salmochelin-S4 [periplasm] => H+ [cytosol] + Salmochelin-S4 [extracellular space]

21. Sulfate transport via ABC system (periplasm), EC 3.6.3.25
   ATP [cytosol] + H2O [cytosol] + Sulfate [periplasm] => ADP [cytosol] + H+ [cytosol] + Phosphate [cytosol] + Sulfate [cytosol]

22. Cadmium (Cd+2) transport out via proton antiport (periplasm)
   Cadmium [cytosol] + H+ [periplasm] => H+ [cytosol] + Cadmium [periplasm]
   Genes: WP_018399206.1

23. Cadmium (+2) transport in via permease (no H+)
   Cadmium [periplasm] => Cadmium [cytosol]

24. Cobalt (Co+2) ABC transporter (periplasm)
   ATP [cytosol] + Co2+ [cytosol] + H2O [cytosol] => ADP [cytosol] + H+ [cytosol] + Phosphate [cytosol] + Co2+ [periplasm]
   Genes: WP_018399581.1

25. Cobalt II transport via ABC system periplasm I
   ATP [cytosol] + H2O [cytosol] + Co2+ [periplasm] => ADP [cytosol] + Co2+ [cytosol] + H+ [cytosol] + Phosphate [cytosol]
   Genes: WP_018399517.1 and WP_018399518.1 and WP_018400241.1

26. Cobalt (Co+2) transport out via proton antiport (periplasm)
   Co2+ [cytosol] + H+ [periplasm] => H+ [cytosol] + Co2+ [periplasm]
   Genes: WP_018399206.1

27. Potassium transport in via proton symport (periplasm)
   H+ [periplasm] + Potassium [periplasm] => H+ [cytosol] + Potassium [cytosol]
   Genes: WP_018398653.1 or WP_018400489.1 or (WP_018398653.1 and WP_018398654.1) or (WP_018396096.1 and WP_018398302.1 and WP_018398504.1)

28. Potassium transport out via proton antiport (periplasm)
   Potassium [cytosol] + H+ [periplasm] => H+ [cytosol] + Potassium [periplasm]
   Genes: WP_018398068.1 or WP_018399203.1

29. Nickle (Ni+2) transport out via proton antiport (periplasm)
   Nickel [cytosol] + H+ [periplasm] => H+ [cytosol] + Nickel [periplasm]
   Genes: WP_018399206.1

30. Nickel transport via ABC system (uptake, periplasm), EC 3.6.3.24
   ATP [cytosol] + H2O [cytosol] + Nickel [periplasm] => ADP [cytosol] + H+ [cytosol] + Nickel [cytosol] + Phosphate [cytosol]
   Genes: WP_018399517.1 and WP_018399518.1 and WP_018400241.1

31. Nitrite transport in via proton symport, reversible (periplasm)
   H+ [periplasm] + Nitrite [periplasm] <=> H+ [cytosol] + Nitrite [cytosol]
   Genes: WP_018398159.1

32. Nitrate transport in via nitrite antiport (periplasm)
   Nitrite [cytosol] + Nitrate [periplasm] => Nitrate [cytosol] + Nitrite [periplasm]

33. Zinc (Zn+2) transport out via proton antiport (periplasm)
   Zinc [cytosol] + H+ [periplasm] => H+ [cytosol] + Zinc [periplasm]
   Genes: WP_018399206.1

34. Zinc (Zn+2) transport via ABC system (periplasm), EC 3.6.3.5
   ATP [cytosol] + H2O [cytosol] + Zinc [periplasm] => ADP [cytosol] + H+ [cytosol] + Phosphate [cytosol] + Zinc [cytosol]
   Genes: WP_018397145.1 and WP_018397146.1 and WP_018397147.1

Subsystem: Inorganic Ion Transport and Metabolism